Organism: Thermodesulfobium narugense DSM 14796. Proteins placed by automatic annotation (unreviewed entries).

Member: molybdopterin adenylyltransferase (EC 2.7.7.75). Genes: Thena_0960 (M1E8N9)
  molybdopterin + ATP + H(+) = adenylyl-molybdopterin + diphosphate [RHEA:31331]
Member: molybdopterin molybdotransferase (EC 2.10.1.1). Genes: Thena_0963 (M1E4V7), Thena_0959 (M1E7C2), Thena_0964 (M1E7C7), Thena_1804 (M1E979)
  adenylyl-molybdopterin + molybdate = Mo-molybdopterin + AMP + H(+) [RHEA:35047]
Member: GTP 3',8-cyclase (EC 4.1.99.22). Genes: moaA (Thena_0962, M1E611)
  GTP + AH2 + S-adenosyl-L-methionine = (8S)-3',8-cyclo-7,8-dihydroguanosine 5'-triphosphate + 5'-deoxyadenosine + L-methionine + A + H(+) [RHEA:49576]
Member: cyclic pyranopterin monophosphate synthase (EC 4.6.1.17). Genes: Thena_0961 (M1E7R8)
  (8S)-3',8-cyclo-7,8-dihydroguanosine 5'-triphosphate = cyclic pyranopterin phosphate + diphosphate [RHEA:49580]
Other members. Genes: Thena_1803 (M1E9J9)

Pathway: molybdopterin biosynthesis (cofactor biosynthesis) in Thermodesulfobium narugense DSM 14796.
